Organism: Zea mays
Source: MapMan bin assignment (MapMan store resource 537)

Genes assigned to this bin (5):
- LOC100277104 (uncharacterized LOC100277104)
- LOC100280704 (beta-hexosaminidase)
- LOC100281192 (Beta-hexosaminidase 1)
- LOC100280178 (uncharacterized LOC100280178)
- LOC103630365 (beta-hexosaminidase 3)

MapMan bin: Protein modification > glycosylation > N-linked glycosylation > paucimannosidic N-glycan formation > beta-N-acetylhexosaminidase (HEXO)
Identifier: 18.1.1.7.1
Parent bin: Protein modification > glycosylation > N-linked glycosylation > paucimannosidic N-glycan formation
